bZIP2 targets
Arabidopsis thaliana, PlantRegMap

Transcription factor gene: AT2G18160

Targets with a motif in open or footprinted chromatin (1038):
A/N-InvC, AAE14, AAE17, AAH, ABA1, ABCB27, ABCC13, ABCF2, ABCG25, ABCG7, ABCI19, ABCI20, ABCI21, ABIL1, ACC2, ACO2, ACR6, ACR7, ACT8, ACX2, ACYB-2, ADK, AE7, AGL91, AGO1,
AGO3, AGT2, AGY1, AIF1, AKR2, ALAAT2, ALDH2C4, ALPHA-VPE, AMY3, ANT1, APK2B, APR1, APR2, AQI, ARF19, ARL, ARP8, ASIL2, ASP3, AT1G01240, AT1G01490, AT1G01830, AT1G02670, AT1G02700, AT1G03050,
AT1G03270, AT1G03290, AT1G04420, AT1G04500, AT1G05340, AT1G05785, AT1G07030, AT1G07660, AT1G07820, AT1G07830, AT1G08040, AT1G08210, AT1G09520, AT1G10090, AT1G11220, AT1G11230, AT1G11380, AT1G11480, AT1G11880, AT1G12150, AT1G12160, AT1G12300, AT1G12423, AT1G12990, AT1G13640,
AT1G14345, AT1G14490, AT1G14730, AT1G15290, AT1G16560, AT1G16630, AT1G16650, AT1G16790, AT1G18090, AT1G18310, AT1G18320, AT1G18460, AT1G18610, AT1G18773, AT1G18940, AT1G19110, AT1G19210, AT1G19310, AT1G19330, AT1G19680, AT1G20225, AT1G20230, AT1G20270, AT1G20691, AT1G20816,
AT1G21670, AT1G22750, AT1G22930, AT1G23440, AT1G23710, AT1G23830, AT1G26665, AT1G26790, AT1G27000, AT1G27150, AT1G27330, AT1G27470, AT1G27480, AT1G28000, AT1G28530, AT1G28540, AT1G29060, AT1G30290, AT1G30300, AT1G32710, AT1G32910, AT1G33600, AT1G34420, AT1G42480, AT1G44000,
AT1G44080, AT1G44790, AT1G47970, AT1G49870, AT1G50440, AT1G50450, AT1G50732, AT1G52590, AT1G52600, AT1G52615, AT1G52618, AT1G53025, AT1G53340, AT1G53400, AT1G54095, AT1G54840, AT1G54850, AT1G56040, AT1G56045, AT1G56220, AT1G60380, AT1G62181, AT1G62420, AT1G62780, AT1G63290,
AT1G63720, AT1G64050, AT1G64470, AT1G67310, AT1G67360, AT1G67365, AT1G67700, AT1G68300, AT1G69252, AT1G69570, AT1G69800, AT1G69890, AT1G70650, AT1G70950, AT1G71710, AT1G72510, AT1G73170, AT1G73560, AT1G73570, AT1G73980, AT1G74120, AT1G74130, AT1G74448, AT1G74450, AT1G74730,
AT1G74929, AT1G75000, AT1G75170, AT1G75490, AT1G75730, AT1G75740, AT1G76020, AT1G76740, AT1G77220, AT1G77280, AT1G77810, AT1G78020, AT1G78895, AT1G78990, AT1G80550, AT1G80555, AT1G80570, AT1G80850, AT2G01422, AT2G01900, AT2G04360, AT2G04690, AT2G15695, AT2G15950, AT2G15960,
AT2G18090, AT2G18193, AT2G18740, AT2G19320, AT2G19790, AT2G20250, AT2G20670, AT2G21720, AT2G21780, AT2G21960, AT2G22080, AT2G22241, AT2G23390, AT2G23790, AT2G24020, AT2G24130, AT2G24440, AT2G24550, AT2G25430, AT2G26511, AT2G27590, AT2G28720, AT2G28780, AT2G28920, AT2G28940,
AT2G29452, AT2G29628, AT2G29654, AT2G31010, AT2G31130, AT2G31800, AT2G31810, AT2G31850, AT2G32020, AT2G32315, AT2G32320, AT2G33180, AT2G34450, AT2G34460, AT2G35880, AT2G36030, AT2G36200, AT2G37240, AT2G37470, AT2G37660, AT2G37750, AT2G38152, AT2G38465, AT2G39170, AT2G39260,
AT2G39270, AT2G39280, AT2G39950, AT2G39980, AT2G40400, AT2G40480, AT2G41090, AT2G41190, AT2G41250, AT2G41710, AT2G42220, AT2G42750, AT2G43240, AT2G43390, AT2G43480, AT2G44660, AT2G45010, AT2G45412, AT2G45720, AT2G45820, AT2G46535, AT2G46850, AT2G47200, AT2G47210, AT2G47710,
AT2G47720, AT2G48030, AT3G01490, AT3G01570, AT3G01740, AT3G01850, AT3G02330, AT3G02340, AT3G03100, AT3G03180, AT3G03320, AT3G03680, AT3G03790, AT3G05130, AT3G05425, AT3G05430, AT3G06520, AT3G06868, AT3G07460, AT3G07470, AT3G07480, AT3G07730, AT3G08020, AT3G08780, AT3G08790,
AT3G08890, AT3G08960, AT3G09550, AT3G09690, AT3G10680, AT3G11415, AT3G11560, AT3G12502, AT3G13040, AT3G13130, AT3G13310, AT3G13670, AT3G14067, AT3G14075, AT3G15090, AT3G15520, AT3G15536, AT3G15548, AT3G15550, AT3G15670, AT3G16990, AT3G18860, AT3G20170, AT3G20340, AT3G20690,
AT3G21781, AT3G22090, AT3G22440, AT3G22968, AT3G22970, AT3G23080, AT3G23700, AT3G24190, AT3G24615, AT3G24640, AT3G25160, AT3G25400, AT3G26560, AT3G26561, AT3G26935, AT3G27210, AT3G27680, AT3G28430, AT3G29305, AT3G30460, AT3G44160, AT3G45230, AT3G45830, AT3G48390, AT3G48820,
AT3G48830, AT3G49140, AT3G50380, AT3G50690, AT3G50790, AT3G50845, AT3G50860, AT3G50910, AT3G51000, AT3G51190, AT3G51470, AT3G51530, AT3G51540, AT3G51890, AT3G51980, AT3G51990, AT3G52110, AT3G53040, AT3G53640, AT3G53650, AT3G53668, AT3G53670, AT3G53830, AT3G54500, AT3G54680,
AT3G56140, AT3G56270, AT3G56320, AT3G56330, AT3G56350, AT3G56360, AT3G57060, AT3G57062, AT3G57890, AT3G58140, AT3G59580, AT3G59670, AT3G60690, AT3G61260, AT3G61826, AT3G61930, AT3G62260, AT3G62590, AT3G63340, AT4G00840, AT4G00990, AT4G01865, AT4G02940, AT4G03100, AT4G05310,
AT4G07408, AT4G07825, AT4G08230, AT4G08330, AT4G09012, AT4G09060, AT4G09500, AT4G09630, AT4G09750, AT4G09890, AT4G10730, AT4G11845, AT4G12130, AT4G12210, AT4G12790, AT4G13010, AT4G13245, AT4G13400, AT4G13970, AT4G14420, AT4G14500, AT4G14620, AT4G14622, AT4G14720, AT4G14900,
AT4G15080, AT4G15470, AT4G15630, AT4G16660, AT4G17245, AT4G17540, AT4G18580, AT4G18590, AT4G18920, AT4G19010, AT4G19130, AT4G19140, AT4G19480, AT4G19550, AT4G20362, AT4G20690, AT4G20700, AT4G21310, AT4G21926, AT4G22240, AT4G23910, AT4G24100, AT4G24110, AT4G24920, AT4G25620,
AT4G26630, AT4G27350, AT4G27530, AT4G28440, AT4G29390, AT4G29400, AT4G29610, AT4G29905, AT4G29960, AT4G30060, AT4G31010, AT4G31330, AT4G31340, AT4G32285, AT4G32330, AT4G32480, AT4G32760, AT4G33080, AT4G33467, AT4G33980, AT4G34540, AT4G34630, AT4G34840, AT4G35850, AT4G36600,
AT4G36820, AT4G37240, AT4G37380, AT4G37480, AT4G38401, AT4G38950, AT4G39050, AT4G39420, AT4G39838, AT4G40011, AT5G01260, AT5G01420, AT5G01881, AT5G02090, AT5G02160, AT5G02220, AT5G02280, AT5G02570, AT5G02811, AT5G02815, AT5G02860, AT5G02960, AT5G02970, AT5G03905, AT5G04000,
AT5G04270, AT5G04885, AT5G05965, AT5G06220, AT5G06980, AT5G07090, AT5G08050, AT5G08340, AT5G10390, AT5G10400, AT5G10980, AT5G11560, AT5G11650, AT5G11700, AT5G13760, AT5G14500, AT5G14710, AT5G15190, AT5G15500, AT5G15510, AT5G16120, AT5G17780, AT5G17795, AT5G18320, AT5G18340,
AT5G18450, AT5G18630, AT5G18850, AT5G19060, AT5G19390, AT5G19860, AT5G19930, AT5G19940, AT5G20030, AT5G21222, AT5G23280, AT5G23890, AT5G24610, AT5G24810, AT5G24820, AT5G25240, AT5G25280, AT5G26010, AT5G26990, AT5G27470, AT5G27920, AT5G28160, AT5G28262, AT5G37340, AT5G37350,
AT5G39785, AT5G40340, AT5G40645, AT5G40660, AT5G40860, AT5G41060, AT5G42050, AT5G42510, AT5G42570, AT5G43400, AT5G43540, AT5G43770, AT5G45275, AT5G45660, AT5G45690, AT5G45745, AT5G45840, AT5G46295, AT5G46390, AT5G47180, AT5G47400, AT5G47420, AT5G48610, AT5G49440, AT5G50230,
AT5G50460, AT5G51010, AT5G51110, AT5G51260, AT5G52420, AT5G52430, AT5G52495, AT5G52500, AT5G52950, AT5G52960, AT5G52980, AT5G52990, AT5G53030, AT5G53050, AT5G53310, AT5G53440, AT5G53490, AT5G54760, AT5G55040, AT5G55180, AT5G55660, AT5G57100, AT5G57790, AT5G58090, AT5G58100,
AT5G58575, AT5G58620, AT5G58800, AT5G59740, AT5G60630, AT5G61090, AT5G61190, AT5G61950, AT5G63190, AT5G63380, AT5G64320, AT5G64910, AT5G65120, AT5G65260, AT5G65300, AT5G65360, AT5G65440, AT5G66050, AT5G66052, AT5G66480, AT5G66580, AT5G66780, AT5G66810, ATAF1, ATATH8,
ATERDJ3A, ATG8E, ATH13, ATPC1, AtRZ-1c, ATS3, ATSDI1, ATSPO11-1, ATTPPA, BAK1, BAM1, BBX27, BBX29, BCDH BETA1, BCE2, BEE1, BEH4, BETA-OHASE 2, BIM2, BIP1, BIP2, BIP3, BRCA2(IV), BRX, BTS,
bZIP5, c-NAD-MDH1, CALS1, CAP1, CaS, CCD1, CDF1, CDF2, CDF3, CDPK6, CDS5, CDT1B, CESA1, CH1, CHR17, CHY1, CIB1, ckl4, CLA1, CLC-E, CLE40, CLH1, CLPB3, CLPC1, CMT2,
COG0212, COR27, COR314-TM2, COR413IM1, CPA, CPI1, CPK30, CPL3, CPSRP54, CPUORF47, CRN, CRR3, CRT1a, CRT1b, CS26, CSD1, CSN5B, CSP3, CYCB2;3, CYCD1;1, CYCT1;2, CYP81D8, DAL1, DDB2, DER1,
DGD1, DGK1, DIN10, DIN4, DMC1, DREB1A, DREB2C, DSI-1VOC, DUF6, DWF5, ECA4, EDR1, eIFiso4G2, EIN3, EMB1135, EMB1674, emb2171, EMB2744, EMB2766, EMB3012, EMF1, EML4, ENDO5, ENODL7, EPC1,
EPR1, ERD10, ERD2, ERD6, ERF1-2, ERF15, ERF8, ETFQO, ETG1, ETP1, EXL4, EXLA2, EXPA2, FAR1, FBH3, FBP, FBS1, Fes1C, FHY1, FIP2, FKF1, FMO, FRO3, FTSH8, ftsh9,
FUS9, GAPCP-1, GASA4, GBF3, GDPD2, GEA6, GH3.3, GH9A1, GI, GIF3, GolS3, GRP2B, GSTF8, GTE7, GTL1, GUT1, HAB1, HAI2, HCF109, HCF244, HEME2, HGO, HHP3, HIT3, HMGA,
HMGB2, HMGB3, HMGB6, HOG1, HON4, HON5, HSA32, HSFA3, Hsp70-2, HTB11, HTB2, HTB9, HVA22K, IAA7, IKU1, IMK2, INV-E, INVH, iPGAM2, IQD5, IRX9-L, ISA3, IWS1, JAZ8, KCO5,
KICP-02, KINESIN-12B, LBD4, LCAT3, LCV2, LDOX, LEJ2, LHCB2.3, LHY, LPAT5, LrgB, LSM1B, LTI65, MAPKKK14, MAPKKK17, MAPKKK18, MBF1C, MC4, MCCA, MEE62, MHX, MIPS1, MIPS2, MIR159a, MIR165a,
MIR168a, MIR172b, MIR777, MIR825, MIRO2, MPK7, MRH1, MRL1, MRL7-L, MSH7, MSL2, MSL3, MSRB1, MUR3, MYC2, NAC032, NAC046, NAC089, NADP-ME4, NAP7, NDB2, NET3A, NF-YA1, NF-YB2, NFU5,
NOL, NPQ4, NRT1.7, NTL8, NUFIP, ORA47, ORG1, ORP1C, OTLD1, OTP81, OXS2, p24beta2, P58IPK, PAA2, PABN1, PANK1, PDIL1-3, PDIL2-2, PDIL2-3, PDS1, PDX1.2, PE11, PEN3, PETE1, PEX12,
PFK2, PGP1, PGR5-LIKE A, PGRL1B, PHT4;2, PI4K GAMMA 7, PIMT2, PIN4, PLAT1, PLAT2, PLDGAMMA2, PnsL2, Pnsl5, POD1, PORB, PP2-A15, PPD1, PRA1.A3, PRF4, PRMT4A, PRR3, PRR5, PRR7, PRR9, PRS2,
PRXCA, PSAE-1, PSAE-2, PSAF, PSAG, PSAK, PSAL, PSAN, PSB28, PSBO2, PSBP-1, PSBQ-2, PSBR, PSBTN, PSBX, PSI-P, PTAC16, PTF1, PUB18, PUB9, PUM23, PUM5, PYD1, PYE, RAB1A,
RAB1C, RABA1c, RABA2D, RABA4a, RAD23C, RAD4, RAP2.6, RAP2.9, RAV1, RBCS2B, RBCS3B, RBL, RHA2B, RHL2, RIBA2, RIBA3, RKP, RLP26, RMA1, RMA2, ROPGEF6, RPC14, RPL27, RPN12b, RPS15,
RPS15AD, RUG2, RVE1, SAH7, SAMC1, SAPX, SAR1B, SARA1A, SCE1, SCL8, SCO1, SCPL49, SDG14, SDH2-2, SEC22, SEC61 BETA, SEX4, SHL1, SHOC1, SIP4, SK13, SKIP6, SKP2B, SMO1-1, SMO1-2,
SNRK2.7, SPD1, SPHK1, SPHK2, SPPA, SQS1, SRF2, SRG3, STE1, STY8, SUC5, SUN2, SUVH9, SYP41, TBP1, TBP2, TDP1, TFIIS, THI1, THIC, Tic22-III, Tic62, TIM10, TIN1, TLP18.3,
TOC1, TOC132, TOM5, TPPE, TPPH, TRFL3, TRFL6, TRM34, TROL, TRP1, TRX-M4, U3D, UBC10, UBC32, UBP22, UCP3, UGE1, UGT84A2, UKL3, UNE5, UVR3, VAB1, VHA-A, VHP2;2, VPS41,
VPS54, WAK4, WAKL4, WIP2, WNK6, XRCC4, XTH6, XTH9, YCF37, YLMG2, YUC8, ZAT, ZFWD1
